MapMan bin: Lipid metabolism > glycerolipid biosynthesis > phosphatidylcholine
Species: Prasinoderma coloniale
Database: MapMan bin assignment (PLAZA 5.0)
Identifier: 5.2.5
Parent bin: Lipid metabolism > glycerolipid biosynthesis
Child terms with annotated genes: Lipid metabolism > glycerolipid biosynthesis > phosphatidylcholine > phosphotidyl-base N-methyltransferase (1); Lipid metabolism > glycerolipid biosynthesis > phosphatidylcholine > aminoalcohol phosphotransferase (2); Lipid metabolism > glycerolipid biosynthesis > phosphatidylcholine > acyl-CoA:lysophosphatidylcholine acyltransferase (1)

Lipid metabolism > glycerolipid biosynthesis > phosphatidylcholine > phosphotidyl-base N-methyltransferase (1):
PRCOL_00005528

Lipid metabolism > glycerolipid biosynthesis > phosphatidylcholine > aminoalcohol phosphotransferase (2):
PRCOL_00000702, PRCOL_00005716

Lipid metabolism > glycerolipid biosynthesis > phosphatidylcholine > acyl-CoA:lysophosphatidylcholine acyltransferase (1):
PRCOL_00002600
